Synthesis of DNA

Organism: Oryza brachyantha
Source: Plant Reactome R-OBR-9675868; GO: DNA replication (GO:0006260)

Inferred computationally, by protein orthology, from the curated rice pathway; names of forms and residue numbers follow that pathway's proteins.

Parent pathway: S phase
Child pathways:
- DNA replication Initiation (followed by: DNA strand Elongation)
- DNA strand Elongation (followed by: Maturation)
- Maturation

Members (sub-pathways included) (33): LOC102700490, LOC102701225, LOC102702420, LOC102703206, LOC102703468, LOC102704757, LOC102705422, LOC102706656, LOC102706724, LOC102707701, LOC102708997, LOC102709585, LOC102710877, LOC102711068, LOC102712469, LOC102713695, LOC102714416, LOC102714742, LOC102715317, LOC102716074, LOC102716586, LOC102718231, LOC102719332, LOC102721171, LOC102722999, MCM7, OB02G41220, OB02G42770, OB04G30200, OB10G21140, OB11G11280, OB12G11560, OB12G14490